Organism: Microlunatus phosphovorus NM-1. Proteins placed by automatic annotation (unreviewed entries).

Sub-pathway: CDP-diacylglycerol from sn-glycerol 3-phosphate
Step 3 of 3: phosphatidate cytidylyltransferase (EC 2.7.7.41). Genes: cdsA (MLP_15050, F5XQL9)
  a 1,2-diacyl-sn-glycero-3-phosphate + CTP + H(+) = a CDP-1,2-diacyl-sn-glycerol + diphosphate [RHEA:16229]

Pathway: CDP-diacylglycerol biosynthesis (phospholipid metabolism) in Microlunatus phosphovorus NM-1.
